IMP biosynthesis via de novo pathway in Listeria innocua

Class: Purine metabolism. Proteins placed by automatic annotation (unreviewed entries).

Sub-pathway: 5-amino-1-(5-phospho-D-ribosyl)imidazole from N(2)-formyl-N(1)-(5-phospho-D-ribosyl)glycinamide
Step 2 of 2: phosphoribosylformylglycinamidine cyclo-ligase (EC 6.3.3.1). Genes: purM (C0LWR0)
  2-formamido-N(1)-(5-O-phospho-beta-D-ribosyl)acetamidine + ATP = 5-amino-1-(5-phospho-beta-D-ribosyl)imidazole + ADP + phosphate + H(+) [RHEA:23032]
